EMBL GEMs Pelomonas puraquae CCUG 52769: Glycine, serine, alanine, and threonine metabolism
Organism: Pelomonas puraquae CCUG 52769
4 reactions and 5 genes.
The model file names no subsystems; reactions are grouped by the subsystem or pathway that their identifiers have in BiGG, VMH, KEGG or MetaCyc, so a group may be only a fragment of its pathway.

1. Glycine C acetyltransferase  irreversible, EC 2.3.1.37
   L-2-Amino-3-oxobutanoate + CoA → Acetyl-CoA + Glycine  (cytosol)
   Genes: WP_088481259.1

2. HSDx, EC 1.1.1.3
   L-Homoserine + NAD+ ⇌ L-Aspartate 4-semialdehyde + H+ + NADH  (cytosol)
   Genes: WP_088483309.1

3. L-allo-Threonine Aldolase, EC 4.1.2.5
   L-Allo-threonine → Acetaldehyde + Glycine  (cytosol)
   Genes: WP_088482643.1 or WP_088484120.1 or WP_088486022.1

4. Threonine aldolase, EC 4.1.2.5
   L-Threonine → Acetaldehyde + Glycine  (cytosol)
   Genes: WP_088482643.1 or WP_088484120.1 or WP_088486022.1

Genes: WP_088481259.1, WP_088483309.1, WP_088482643.1, WP_088484120.1, WP_088486022.1